One subsystem of AGORA2 Coprococcus eutactus ERR1022301, a genome-scale metabolic model of Coprococcus eutactus ERR1022301, version 2.01: 5 reactions and 8 genes.

1. b-galactosidase, EC 3.2.1.23
   Water + Lactose → D-Galactose + D-glucose  (cytosol)
   Genes: ERR1022301.contigs.RAST.CDS.881 or ERR1022301.contigs.RAST.CDS.2492 or ERR1022301.contigs.RAST.CDS.355 or ERR1022301.contigs.RAST.CDS.1178 or ERR1022301.contigs.RAST.CDS.719

2. Galactokinase, EC 2.7.1.6
   ATP + D-Galactose → ADP + D-galactopyranose 1-phosphate + proton  (cytosol)
   Genes: ERR1022301.contigs.RAST.CDS.510

3. Galactose-1-Phosphate Uridylyltransferase, EC 2.7.7.10, 2.7.7.64
   D-galactopyranose 1-phosphate + proton + UTP ⇌ Diphosphate + UDP-D-galactose(2-)  (cytosol)
   Genes: ERR1022301.contigs.RAST.CDS.511

4. UDPglucose 4-Epimerase, EC 5.1.3.2
   UDPglucose ⇌ UDP-D-galactose(2-)  (cytosol)
   Genes: ERR1022301.contigs.RAST.CDS.512

5. UDPglucose-Hexose-1-Phosphate Uridylyltransferase, EC 2.7.7.12
   D-galactopyranose 1-phosphate + UDPglucose ⇌ D-Glucose 1-phosphate + UDP-D-galactose(2-)  (cytosol)

Genes: ERR1022301.contigs.RAST.CDS.510, ERR1022301.contigs.RAST.CDS.511, ERR1022301.contigs.RAST.CDS.881, ERR1022301.contigs.RAST.CDS.2492, ERR1022301.contigs.RAST.CDS.355, ERR1022301.contigs.RAST.CDS.1178, ERR1022301.contigs.RAST.CDS.719, ERR1022301.contigs.RAST.CDS.512

Subsystem: Galactose metabolism